Intracellular auxin transport

Organism: Saccharum spontaneum
Source: Plant Reactome R-SSP-8868949; GO: obsolete auxin homeostasis (GO:0010252)

Inferred computationally, by protein orthology, from the curated rice pathway; names of forms and residue numbers follow that pathway's proteins.

Part of: Auxin transport

Steps (the source gives no order):

Step 1. PIN LIKES mediated auxin transport from endoplasmic reticulum to cytosol
Inputs: IAA [endoplasmic reticulum lumen]
Outputs: IAA [cytosol]
Enzyme or catalyst: PILS homolog auxin transporter [endoplasmic reticulum membrane], auxin transmembrane transporter activity
Where:
  IAA = indole-3-acetic acid
  PILS homolog auxin transporter = any of Homologues of PILS1, Homologues of PILS5, Sspon.03G0003950-2C, Sspon.02G0008260-1A
  Homologues of PILS1 = any of Sspon.02G0011610-1A, Sspon.02G0011550-1A, Sspon.02G0011610-2B, Sspon.02G0011550-3C
  Homologues of PILS5 = any of Sspon.08G0002750-1A, Sspon.08G0002750-2C

Step 2. IAA transport from vacuolar lumen to cytoplasm: WAT1 mediated
Inputs: IAA [plant-type vacuole lumen]
Outputs: IAA [cytosol]
Enzyme or catalyst: Homologues of WAT1 homolog [plant-type vacuole membrane], auxin transmembrane transporter activity
Where:
  Homologues of WAT1 homolog = any of Sspon.06G0020860-3D, Sspon.06G0020860-1P, Sspon.06G0020860-1B

Participating genes (11): Sspon.02G0008260-1A, Sspon.02G0011550-1A, Sspon.02G0011550-3C, Sspon.02G0011610-1A, Sspon.02G0011610-2B, Sspon.03G0003950-2C, Sspon.06G0020860-1B, Sspon.06G0020860-1P, Sspon.06G0020860-3D, Sspon.08G0002750-1A, Sspon.08G0002750-2C